Organism: Homo sapiens
Evidence: text mining, prediction, high-throughput screens or automatic expansion of pathway diagrams; not curated as such by hand

Text-mined or predicted regulation:
- Transcription factors without a cited paper, each regulates transcription of [this gene product]: CTCF [ENCODE-proximal, PAZAR, DoRothEA confidence D]; E2F1, ETS1, FOS, FOXA1, HNF4A, MITF [PAZAR, DoRothEA confidence D]; NR2C2, SNAPC4, ZNF197 [ReMap, DoRothEA confidence D]; STAT1 [ARACNe-GTEx, ENCODE-proximal, PAZAR, DoRothEA confidence D]

Target: GFM1
Identifier: Q96RP9
Protein name: Elongation factor G, mitochondrial